Toluene degradation - Serratia marcescens WW4
KEGG pathway smw00623
Organism: Serratia marcescens WW4 (Prokaryotes > Bacteria > Enterobacteria > Serratia)
The steps and any description are KEGG's general ones. This genome's genes are matched to them by orthology.
Class: Metabolism > Xenobiotics biodegradation and metabolism

[Reactions]
- 4-Methylcatechol => 3-Methyl-cis,cis-hexadienedioate. 4-Methylcatechol + Oxygen <=> 3-Methyl-cis,cis-hexadienedioate (R05299, EC 1.13.11.1). Catalysed by catechol 1,2-dioxygenase: catA (SMWW4_v1c30560).
- 3-Methyl-cis,cis-hexadienedioate => 4-Methylmuconolactone. 4-Methylmuconolactone <=> 3-Methyl-cis,cis-hexadienedioate (R05300, EC 5.5.1.1). Catalysed by muconate cycloisomerase: SMWW4_v1c30540.
- 3-Methyl-cis,cis-hexadienedioate <=> 3-Methylmuconolactone (R09229, EC 5.5.1.1). Catalysed by muconate cycloisomerase: SMWW4_v1c30540.
- 3-Chloro-2-methyldienelactone => 3-Chloro-2-methylmaleylacetate. 3-Chloro-2-methyldienelactone + H2O <=> 3-Chloro-2-methylmaleylacetate (R09220, EC 3.1.1.45). Catalysed by carboxymethylenebutenolidase: ysgA (SMWW4_v1c02450).
- 2-Chloro-5-methyl-cis-dienelactone => 2-Chloro-5-methylmaleylacetate. 2-Chloro-5-methyl-cis-dienelactone + H2O <=> 2-Chloro-5-methylmaleylacetate (R09222, EC 3.1.1.45). Catalysed by carboxymethylenebutenolidase: ysgA.

[Compounds on the reference map, across all species]
Succinyl-CoA; 4-Hydroxybenzoate; Benzoate; 3,4-Dihydroxybenzoate; Benzaldehyde; Benzoyl-CoA; Benzyl alcohol; 3-Hydroxybenzoate; 4-Hydroxybenzaldehyde; Toluene; 3-Cresol; 4-Cresol; o-Cresol; 4-Sulfobenzoate; 2,3-Dihydroxytoluene; 3-Hydroxybenzaldehyde; 3-Hydroxybenzyl alcohol; 3-Methyl-cis,cis-hexadienedioate; 3-Methylmuconolactone; 4-Methylmuconolactone; Toluene-cis-dihydrodiol; Toluene-4-sulfonate; 4-Sulfobenzyl alcohol; 4-Sulfobenzaldehyde; 4-Methylcatechol; Benzylsuccinate; Benzylsuccinyl-CoA; E-Phenylitaconyl-CoA; (2S)-[(R)-Hydroxy(phenyl)methyl]succinyl-CoA; (S)-2-Benzoylsuccinyl-CoA; 2,4-Dimethylphenol; 2,4-Dichlorotoluene; 4,6-Dichloro-3-methyl-cis-1,2-dihydroxycyclohexa-3,5-diene; 4,6-Dichloro-3-methylcatechol; 3,5-Dichloro-2-methylmuconate; 2-Chloro-5-methyl-cis-dienelactone; 2-Chloro-5-methylmaleylacetate; 5-Methylmaleylacetate; 2-Methyl-3-oxoadipate; 3,5-Dichloro-2-methylmuconolactone; 3-Chloro-2-methyldienelactone; 3-Chloro-2-methylmaleylacetate; 4-Methyl-3-oxoadipate-enol-lactone; 4-Methyl-3-oxoadipate; 4-Hydroxy-3-methylbenzaldehyde; 4-Hydroxy-3-methylbenzoate; 4-Hydroxyisophthalate

[Related pathways]
- Benzoate degradation; Xylene degradation
